MapMan bin: Phytohormones > gibberellin > transport > NPF3 > 1 multi-functional transporter
Species: Arabidopsis thaliana
Database: MapMan bin assignment (Mercator4 X4, Ensembl Plants 39)
Identifier: 11.6.4.1
Parent bin: Phytohormones > gibberellin > transport

Genes assigned to this bin (1):
- AT1G68570 (Major facilitator superfamily protein)
